Organism: Cyanidioschyzon merolae
Source: MapMan bin assignment (Mercator4 X4, Ensembl Plants 39)

Genes assigned to this bin (1):
- CYME_CMG014C (similar to G10 protein)

MapMan bin: RNA processing > RNA splicing > spliceosome-associated non-snRNP MOS4-associated complex (MAC) > associated components > Bud31 component
Identifier: 16.4.5.2.9
Parent bin: RNA processing > RNA splicing > spliceosome-associated non-snRNP MOS4-associated complex (MAC) > associated components
